A KEGG organism pathway
Organism: Streptomyces nigrescens (Prokaryotes > Bacteria > Actinomycetota > Streptomyces)
Genes are placed on KEGG's reference pathway by orthology. The organism may not use every step.

## Reaction sequence 1
1) Pantothenate => D-4'-Phosphopantothenate. ATP + Pantothenate <=> ADP + D-4'-Phosphopantothenate (R03018, EC 2.7.1.33). Catalysed by type I pantothenate kinase: coaA (HEK616_74360); type III pantothenate kinase: coaX (HEK616_65650).
2) D-4'-Phosphopantothenate => (R)-4'-Phosphopantothenoyl-L-cysteine. CTP + D-4'-Phosphopantothenate + L-Cysteine <=> CMP + Diphosphate + (R)-4'-Phosphopantothenoyl-L-cysteine (R04231, EC 6.3.2.5). Catalysed by phosphopantothenoylcysteine decarboxylase / phosphopantothenate---cysteine ligase: HEK616_20850.
3) (R)-4'-Phosphopantothenoyl-L-cysteine => Pantetheine 4'-phosphate. (R)-4'-Phosphopantothenoyl-L-cysteine <=> Pantetheine 4'-phosphate + CO2 (R03269, EC 4.1.1.36). Catalysed by phosphopantothenoylcysteine decarboxylase / phosphopantothenate---cysteine ligase: HEK616_20850.
4) Pantetheine 4'-phosphate <=> Dephospho-CoA. ATP + Pantetheine 4'-phosphate <=> Diphosphate + Dephospho-CoA (R03035, EC 2.7.7.3). Catalysed by pantetheine-phosphate adenylyltransferase: coaD (HEK616_54640).
5) Dephospho-CoA => CoA. ATP + Dephospho-CoA <=> ADP + CoA (R00130, EC 2.7.1.24). Catalysed by dephospho-CoA kinase: coaE (HEK616_15210).

## Reaction sequence 2 (genes listed for only part of it)
1) L-Valine <=> 3-Methyl-2-oxobutanoic acid. L-Valine + 2-Oxoglutarate <=> 3-Methyl-2-oxobutanoic acid + L-Glutamate (R01214, EC 2.6.1.42). Catalysed by branched-chain amino acid aminotransferase: HEK616_20140, ilvE (HEK616_55080).
2) 3-Methyl-2-oxobutanoic acid => 2-Dehydropantoate. 5,10-Methylenetetrahydrofolate + 3-Methyl-2-oxobutanoic acid + H2O <=> Tetrahydrofolate + 2-Dehydropantoate (R01226, EC 2.1.2.11). Catalysed by 3-methyl-2-oxobutanoate hydroxymethyltransferase: panB (HEK616_12430).
3) 2-Dehydropantoate <=> (R)-Pantoate. (R)-Pantoate + NADP+ <=> 2-Dehydropantoate + NADPH + H+ (R02472, EC 1.1.1.169). Catalysed by 2-dehydropantoate 2-reductase: HEK616_06200.
4) New starting compound: L-Aspartate => beta-Alanine. Reaction R00489. No gene is listed for this step.
5) (R)-Pantoate + beta-Alanine => Pantothenate. ATP + (R)-Pantoate + beta-Alanine <=> AMP + Diphosphate + Pantothenate (R02473, EC 6.3.2.1). Catalysed by pantoate--beta-alanine ligase: panC (HEK616_65680).

## Further reactions
  3-Aminopropanal => beta-Alanine. 3-Aminopropanal + NAD+ + H2O <=> beta-Alanine + NADH + H+ (R00904, EC 1.2.1.3). Catalysed by aldehyde dehydrogenase (NAD+): HEK616_11690, HEK616_18110, HEK616_27900, HEK616_61070, HEK616_66140.
  CoA + Apo-[acyl-carrier protein] => Acyl-carrier protein + Adenosine 3',5'-bisphosphate. CoA + Apo-[acyl-carrier protein] <=> Adenosine 3',5'-bisphosphate + Acyl-carrier protein (R01625, EC 2.7.8.7, 2.7.8.-). Catalysed by holo-[acyl-carrier protein] synthase: acpS (HEK616_74390); 4'-phosphopantetheinyl transferase: sfp (HEK616_21130).
  Pyruvate => (S)-2-Acetolactate. (S)-2-Acetolactate + CO2 <=> 2 Pyruvate (R00226, EC 2.2.1.6). Catalysed by acetolactate synthase I/II/III large subunit: HEK616_06000, HEK616_55210, HEK616_71050; acetolactate synthase I/III small subunit: ilvH (HEK616_55200).
  (S)-2-Acetolactate => (R)-2,3-Dihydroxy-3-methylbutanoate. (R)-2,3-Dihydroxy-3-methylbutanoate + NADP+ <=> (S)-2-Acetolactate + NADPH + H+ (R04439, EC 1.1.1.86). Catalysed by ketol-acid reductoisomerase: ilvC1 (HEK616_55190).
  (R)-2,3-Dihydroxy-3-methylbutanoate => 3-Methyl-2-oxobutanoic acid. (R)-2,3-Dihydroxy-3-methylbutanoate <=> 3-Methyl-2-oxobutanoic acid + H2O (R04441, EC 4.2.1.9). Catalysed by dihydroxy-acid dehydratase: ilvD (HEK616_65340).
  5,6-Dihydrouracil => 3-Ureidopropionate. 5,6-Dihydrouracil + H2O <=> 3-Ureidopropionate (R02269, EC 3.5.2.2). Catalysed by dihydropyrimidinase: HEK616_47730, hyuA (HEK616_47860).
  3-Ureidopropionate => beta-Alanine. 3-Ureidopropionate + H2O <=> beta-Alanine + CO2 + Ammonia (R00905, EC 3.5.1.6). Catalysed by beta-ureidopropionase: HEK616_47900; beta-ureidopropionase / N-carbamoyl-L-amino-acid hydrolase: HEK616_03000.
  Pantetheine => Pantetheine 4'-phosphate. ATP + Pantetheine <=> ADP + Pantetheine 4'-phosphate (R02971, EC 2.7.1.33). Catalysed by type I pantothenate kinase: coaA; type III pantothenate kinase: coaX.
  N-((R)-Pantothenoyl)-L-cysteine => (R)-4'-Phosphopantothenoyl-L-cysteine. ATP + N-((R)-Pantothenoyl)-L-cysteine <=> ADP + (R)-4'-Phosphopantothenoyl-L-cysteine (R04391, EC 2.7.1.33). Catalysed by type I pantothenate kinase: coaA; type III pantothenate kinase: coaX.

## Compounds on the reference map, across all species
CoA; Pyruvate; L-Aspartate; Adenosine 3',5'-bisphosphate; L-Cysteine; beta-Alanine; Uracil; 3-Methyl-2-oxobutanoic acid; L-Valine; Acyl-carrier protein; 5,6-Dihydrouracil; (R)-Pantoate; Spermine; Pantetheine; Pantothenate; Dephospho-CoA; 2-Dehydropantoate; (R)-4-Dehydropantoate; (R)-3,3-Dimethylmalate; Pantetheine 4'-phosphate; 3-Ureidopropionate; D-4'-Phosphopantothenate; Apo-[acyl-carrier protein]; N-((R)-Pantothenoyl)-L-cysteine; (R)-2,3-Dihydroxy-3-methylbutanoate; (R)-4'-Phosphopantothenoyl-L-cysteine; 3-Aminopropanal; Pantothenol; (S)-2-Acetolactate; (R)-4-Phosphopantoate

This pathway is Pantothenate and CoA biosynthesis - Streptomyces nigrescens.
KEGG pathway snig00770
Class: Metabolism > Metabolism of cofactors and vitamins

## Modules complete in this genome
  Valine/isoleucine biosynthesis, pyruvate => valine / 2-oxobutanoate => isoleucine (M00019)
  Coenzyme A biosynthesis, pantothenate => CoA (M00120)

## Related pathways
  Glycolysis / Gluconeogenesis; Pyrimidine metabolism; Alanine, aspartate and glutamate metabolism; Cysteine and methionine metabolism; Arginine and proline metabolism; beta-Alanine metabolism; Propanoate metabolism
